Organism: Capsella rubella
Source: PlantRegMap
Method: promoter scan with the factor's binding motif, no further support

Genes with the motif in their promoter (258):
Carubv10010970m.g Carubv10011434m.g Carubv10014635m.g Carubv10006909m.g Carubv10005990m.g Carubv10016616m.g Carubv10009998m.g Carubv10011784m.g Carubv10001319m.g Carubv10028232m.g Carubv10022239m.g Carubv10021391m.g Carubv10001015m.g Carubv10000850m.g Carubv10011157m.g Carubv10009374m.g Carubv10023772m.g Carubv10024811m.g Carubv10006212m.g Carubv10019129m.g Carubv10010405m.g Carubv10016754m.g Carubv10025079m.g Carubv10001666m.g Carubv10012884m.g
Carubv10028016m.g Carubv10001065m.g Carubv10016547m.g Carubv10014142m.g Carubv10009111m.g Carubv10022695m.g Carubv10024905m.g Carubv10003476m.g Carubv10027483m.g Carubv10011241m.g Carubv10022319m.g Carubv10019549m.g Carubv10016758m.g Carubv10006961m.g Carubv10014452m.g Carubv10004862m.g Carubv10014756m.g Carubv10014321m.g Carubv10005417m.g Carubv10025692m.g Carubv10022480m.g Carubv10011854m.g Carubv10013347m.g Carubv10028526m.g Carubv10002546m.g
Carubv10023843m.g Carubv10010980m.g Carubv10002323m.g Carubv10005246m.g Carubv10009264m.g Carubv10026363m.g Carubv10009963m.g Carubv10001205m.g Carubv10011146m.g Carubv10010786m.g Carubv10006135m.g Carubv10023282m.g Carubv10006271m.g Carubv10013864m.g Carubv10022632m.g Carubv10027561m.g Carubv10003070m.g Carubv10024442m.g Carubv10003330m.g Carubv10027654m.g Carubv10022865m.g Carubv10018977m.g Carubv10013494m.g Carubv10007509m.g Carubv10023235m.g
Carubv10000748m.g Carubv10009177m.g Carubv10021329m.g Carubv10012689m.g Carubv10003584m.g Carubv10004209m.g Carubv10014529m.g Carubv10008637m.g Carubv10007375m.g Carubv10001587m.g Carubv10008652m.g Carubv10027418m.g Carubv10003012m.g Carubv10010336m.g Carubv10000636m.g Carubv10027139m.g Carubv10017304m.g Carubv10000374m.g Carubv10026986m.g Carubv10014546m.g Carubv10009565m.g Carubv10019649m.g Carubv10013150m.g Carubv10023422m.g Carubv10015682m.g
Carubv10024483m.g Carubv10016182m.g Carubv10025879m.g Carubv10009003m.g Carubv10025568m.g Carubv10002457m.g Carubv10012964m.g Carubv10021135m.g Carubv10009427m.g Carubv10024747m.g Carubv10015956m.g Carubv10018645m.g Carubv10026344m.g Carubv10018314m.g Carubv10016137m.g Carubv10004517m.g Carubv10001320m.g Carubv10010447m.g Carubv10014898m.g Carubv10008979m.g Carubv10025713m.g Carubv10026565m.g Carubv10025800m.g Carubv10015674m.g Carubv10018806m.g
Carubv10018349m.g Carubv10016642m.g Carubv10008776m.g Carubv10009644m.g Carubv10028421m.g Carubv10028385m.g Carubv10025221m.g Carubv10006604m.g Carubv10007770m.g Carubv10017723m.g Carubv10015293m.g Carubv10025385m.g Carubv10026727m.g Carubv10016375m.g Carubv10019405m.g Carubv10002670m.g Carubv10026503m.g Carubv10027529m.g Carubv10015972m.g Carubv10006008m.g Carubv10023264m.g Carubv10018339m.g Carubv10022850m.g Carubv10012587m.g Carubv10025410m.g
Carubv10009580m.g Carubv10001653m.g Carubv10015258m.g Carubv10024632m.g Carubv10005252m.g Carubv10006261m.g Carubv10006689m.g Carubv10028195m.g Carubv10016340m.g Carubv10014655m.g Carubv10004758m.g Carubv10018596m.g Carubv10005782m.g Carubv10006656m.g Carubv10003398m.g Carubv10018401m.g Carubv10013622m.g Carubv10005646m.g Carubv10005939m.g Carubv10028125m.g Carubv10010434m.g Carubv10005909m.g Carubv10014313m.g Carubv10007212m.g Carubv10015382m.g
Carubv10000942m.g Carubv10017359m.g Carubv10023661m.g Carubv10014205m.g Carubv10008918m.g Carubv10016278m.g Carubv10025759m.g Carubv10004583m.g Carubv10000240m.g Carubv10014309m.g Carubv10023626m.g Carubv10001367m.g Carubv10002045m.g Carubv10009717m.g Carubv10006545m.g Carubv10008057m.g Carubv10020631m.g Carubv10012256m.g Carubv10013270m.g Carubv10017823m.g Carubv10005144m.g Carubv10025268m.g Carubv10006170m.g Carubv10000688m.g Carubv10012283m.g
Carubv10008267m.g Carubv10011204m.g Carubv10017611m.g Carubv10005522m.g Carubv10000962m.g Carubv10000658m.g Carubv10009791m.g Carubv10027755m.g Carubv10015119m.g Carubv10003883m.g Carubv10012912m.g Carubv10020011m.g Carubv10015626m.g Carubv10021221m.g Carubv10010437m.g Carubv10018600m.g Carubv10010083m.g Carubv10023566m.g Carubv10010814m.g Carubv10014054m.g Carubv10025439m.g Carubv10014832m.g Carubv10023658m.g Carubv10010244m.g Carubv10003105m.g
Carubv10014870m.g Carubv10009244m.g Carubv10006238m.g Carubv10016400m.g Carubv10022055m.g Carubv10008261m.g Carubv10006884m.g Carubv10011235m.g Carubv10009559m.g Carubv10022661m.g Carubv10009460m.g Carubv10015485m.g Carubv10024802m.g Carubv10028037m.g Carubv10014574m.g Carubv10023094m.g Carubv10014101m.g Carubv10004641m.g Carubv10021496m.g Carubv10012778m.g Carubv10027439m.g Carubv10009857m.g Carubv10012449m.g Carubv10016323m.g Carubv10019004m.g
Carubv10000471m.g Carubv10018126m.g Carubv10010841m.g Carubv10000584m.g Carubv10008969m.g Carubv10011268m.g Carubv10012038m.g Carubv10014702m.g

Regulon: Carubv10007372m.g targets
